D-alanine biosynthesis in Pasteurella testudinis DSM 23072

Class: Amino-acid biosynthesis. Proteins placed by automatic annotation (unreviewed entries).

Sub-pathway: D-alanine from L-alanine
Step 1 of 1: alanine racemase (EC 5.1.1.1). Genes: SAMN05660772_02472 (A0A1W1UX97)
  L-alanine = D-alanine [RHEA:20249]
